Riboflavin biosynthesis in Hymenobacter rubripertinctus

Class: Cofactor biosynthesis. Proteins placed by automatic annotation (unreviewed entries).

Sub-pathway: 2-hydroxy-3-oxobutyl phosphate from D-ribulose 5-phosphate
Step 1 of 1: 3,4-dihydroxy-2-butanone-4-phosphate synthase (EC 4.1.99.12); GTP cyclohydrolase II (EC 3.5.4.25). Genes: ribBA (D0T11_08130, A0A418R0P7)
  D-ribulose 5-phosphate = (2S)-2-hydroxy-3-oxobutyl phosphate + formate + H(+) [RHEA:18457]
  GTP + 4 H2O = 2,5-diamino-6-hydroxy-4-(5-phosphoribosylamino)-pyrimidine + formate + 2 phosphate + 3 H(+) [RHEA:23704]

Sub-pathway: 5-amino-6-(D-ribitylamino)uracil from GTP
Step 2 of 4: diaminohydroxyphosphoribosylaminopyrimidine deaminase (EC 3.5.4.26); 5-amino-6-(5-phosphoribosylamino)uracil reductase (EC 1.1.1.193). Genes: ribD (D0T11_07085, A0A418R2D1)
  2,5-diamino-6-hydroxy-4-(5-phosphoribosylamino)-pyrimidine + H2O + H(+) = 5-amino-6-(5-phospho-D-ribosylamino)uracil + NH4(+) [RHEA:21868]
  5-amino-6-(5-phospho-D-ribitylamino)uracil + NADP(+) = 5-amino-6-(5-phospho-D-ribosylamino)uracil + NADPH + H(+) [RHEA:17845]

Sub-pathway: riboflavin from 2-hydroxy-3-oxobutyl phosphate and 5-amino-6-(D-ribitylamino)uracil
Step 1 of 2: 6,7-dimethyl-8-ribityllumazine synthase (EC 2.5.1.78). Genes: ribH (D0T11_15340, A0A418QS46)
  (2S)-2-hydroxy-3-oxobutyl phosphate + 5-amino-6-(D-ribitylamino)uracil = 6,7-dimethyl-8-(1-D-ribityl)lumazine + phosphate + 2 H2O + H(+) [RHEA:26152]
